AGORA2 Clostridium asparagiforme DSM 15981: Transport, extracellular (part 4 of 4)
Organism: Clostridium asparagiforme DSM 15981
486 reactions and 340 genes.

352. beta-glucuronidase reaction product export Repaglinide (REPte)
   Repaglinide [cytosol] => Repaglinide [extracellular space]

353. riboflavin transport in via proton symport reversible (RIBFLVt2r)
   H+ [extracellular space] + Riboflavin [extracellular space] <=> H+ [cytosol] + Riboflavin [cytosol]
   Genes: 518636.5.peg.2522 or 518636.5.peg.3414

354. Riboflavin Transport (ATP Dependent) (RIBFLVt3)
   ATP [cytosol] + H2O [cytosol] + Riboflavin [extracellular space] => ADP [cytosol] + H+ [cytosol] + phosphate [cytosol] + Riboflavin [cytosol]
   Genes: 518636.5."2522.peg or 518636.5.3414".peg

355. L-rhamnose transport via proton symport (RMNt2)
   H+ [extracellular space] + L-Rhamnose [extracellular space] <=> H+ [cytosol] + L-Rhamnose [cytosol]
   Genes: 518636.5.peg.3913

356. Glucuronate transport in via proton symport SKF 104557 Carbamyl Glucuronide (RPN_104557_CB_GLCt2)
   H+ [extracellular space] + SKF 104557 Carbamyl Glucuronide [extracellular space] => H+ [cytosol] + SKF 104557 Carbamyl Glucuronide [cytosol]

357. beta-glucuronidase reaction product export SKF 104557  (N-Despropyl Ropinirole) (RPN_104557te)
   SKF 104557 (N-Despropyl Ropinirole) [cytosol] => SKF 104557 (N-Despropyl Ropinirole) [extracellular space]

358. Glucuronate transport in via proton symport SKF 96990 Glucuronide (RPN_96990_GLCt2)
   H+ [extracellular space] + SKF 96990 Glucuronide [extracellular space] => H+ [cytosol] + SKF 96990 Glucuronide [cytosol]

359. beta-glucuronidase reaction product export SKF 96990 (RPN_96990te)
   SKF 96990 [cytosol] => SKF 96990 [extracellular space]

360. Glucuronate transport in via proton symport SKF 89124 Glucuronide (RPN_OH_GLCt2)
   H+ [extracellular space] + SKF 89124 Glucuronide [extracellular space] => H+ [cytosol] + SKF 89124 Glucuronide [cytosol]

361. beta-glucuronidase reaction product export Hydroxy Ropinirole (RPN_OHte)
   Hydroxy Ropinirole [cytosol] => Hydroxy Ropinirole [extracellular space]

362. Glucuronate transport in via proton symport rosuvastatin-glucuronide (RSVGLUCt2)
   H+ [extracellular space] + rosuvastatin-glucuronide [extracellular space] => H+ [cytosol] + rosuvastatin-glucuronide [cytosol]

363. beta-glucuronidase reaction product export rosuvastatin (RSVte)
   rosuvastatin [cytosol] => rosuvastatin [extracellular space]

364. Glucuronate transport in via proton symport R-6-Hydroxywarfarin Glucuronate (R_6OH_WARF_GLCt2)
   R-6-Hydroxywarfarin Glucuronate [extracellular space] + H+ [extracellular space] => R-6-Hydroxywarfarin Glucuronate [cytosol] + H+ [cytosol]

365. beta-glucuronidase reaction product export R-6-Hydroxywarfarin (R_6OH_WARFte)
   R-6-Hydroxywarfarin [cytosol] => R-6-Hydroxywarfarin [extracellular space]

366. Glucuronate transport in via proton symport R-7-Hydroxy Warfarin Glucuronate (R_7OH_WARF_GLCt2)
   R-7-Hydroxy Warfarin Glucuronate [extracellular space] + H+ [extracellular space] => R-7-Hydroxy Warfarin Glucuronate [cytosol] + H+ [cytosol]

367. beta-glucuronidase reaction product export R-7-Hydroxywarfarin (R_7OH_WARFte)
   R-7-Hydroxywarfarin [cytosol] => R-7-Hydroxywarfarin [extracellular space]

368. Glucuronate transport in via proton symport R-8-Hydroxywarfarin Glucuronate (R_8OH_WARF_GLCt2)
   R-8-Hydroxywarfarin Glucuronate [extracellular space] + H+ [extracellular space] => R-8-Hydroxywarfarin Glucuronate [cytosol] + H+ [cytosol]

369. beta-glucuronidase reaction product export R-8-Hydroxywarfarin (R_8OH_WARFte)
   R-8-Hydroxywarfarin [cytosol] => R-8-Hydroxywarfarin [extracellular space]

370. salicin transport via PEP:Pyr PTS (SALCpts)
   Phosphoenolpyruvate [cytosol] + Salicin [extracellular space] => Pyruvate [cytosol] + Salicin 6-phosphate [cytosol]
   Genes: 518636.5.peg.2127 or 518636.5.peg.2127 or 518636.5.peg.2127 or 518636.5.peg.2733 or 518636.5.peg.2733 or 518636.5.peg.2733 or 518636.5.peg.4485 or 518636.5.peg.4485 or 518636.5.peg.4485

371. beta-glucuronidase reaction product export Sb-611855 (Intermediate Of M3) (SB_611855te)
   Sb-611855 (Intermediate Of M3) [cytosol] => Sb-611855 (Intermediate Of M3) [extracellular space]

372. beta-glucuronidase reaction product export Sb_Y (Intermediate Of M4) (SB_Yte)
   Sb_Y (Intermediate Of M4) [cytosol] => Sb_Y (Intermediate Of M4) [extracellular space]

373. Glucuronate transport in via proton symport SCH 488128 (SCH_488128t2)
   H+ [extracellular space] + SCH 488128 [extracellular space] => H+ [cytosol] + SCH 488128 [cytosol]

374. Glucuronate transport in via proton symport SCH 57871 Glucuronide (SCH_57871_GLCt2)
   H+ [extracellular space] + SCH 57871 Glucuronide [extracellular space] => H+ [cytosol] + SCH 57871 Glucuronide [cytosol]

375. beta-glucuronidase reaction product export SCH 57871 (SCH_57871te)
   SCH 57871 [cytosol] => SCH 57871 [extracellular space]

376. Glucuronate transport in via proton symport Nw 1689 Acyl Glucuronide (SFND_1689_GLCt2)
   H+ [extracellular space] + Nw 1689 Acyl Glucuronide [extracellular space] => H+ [cytosol] + Nw 1689 Acyl Glucuronide [cytosol]

377. beta-glucuronidase reaction product export Nw 1689 (N-Dealkylated Safinamide) (SFND_1689te)
   Nw 1689 (N-Dealkylated Safinamide) [cytosol] => Nw 1689 (N-Dealkylated Safinamide) [extracellular space]

378. Glucuronate transport in via proton symport Sulfathiazole Glucuronide (SFTZ_GLCt2)
   H+ [extracellular space] + Sulfathiazole Glucuronide [extracellular space] => H+ [cytosol] + Sulfathiazole Glucuronide [cytosol]

379. beta-glucuronidase reaction product export Sulfathiazole (SFTZte)
   Sulfathiazole [cytosol] => Sulfathiazole [extracellular space]

380. Siroheme transport via ABC system (SHEMEabc)
   ATP [cytosol] + H2O [cytosol] + Siroheme [extracellular space] => ADP [cytosol] + H+ [cytosol] + phosphate [cytosol] + Siroheme [cytosol]

381. Glucuronate transport in via proton symport simvastatin-acyl-glucuronide (SIMVGLUCt2)
   H+ [extracellular space] + simvastatin-acyl-glucuronide [extracellular space] => H+ [cytosol] + simvastatin-acyl-glucuronide [cytosol]

382. Glucuronate transport in via proton symport 2-Sulfamoylacetylphenol Glucuronide (SMAP_GLCt2)
   H+ [extracellular space] + 2-Sulfamoylacetylphenol Glucuronide [extracellular space] => H+ [cytosol] + 2-Sulfamoylacetylphenol Glucuronide [cytosol]

383. beta-glucuronidase reaction product export 2-Sulfamoylacetylphenol (SMAPte)
   2-Sulfamoylacetylphenol [cytosol] => 2-Sulfamoylacetylphenol [extracellular space]

384. beta-glucuronidase reaction product export simvastatin dihydroxy acid form (SMVACIDte)
   simvastatin dihydroxy acid form [cytosol] => simvastatin dihydroxy acid form [extracellular space]

385. Glucuronate transport in via proton symport SN38 glucuronide (SN38Gt2)
   H+ [extracellular space] + SN38 glucuronide [extracellular space] => H+ [cytosol] + SN38 glucuronide [cytosol]

386. beta-glucuronidase reaction product export SN-38 (active metabolite of irinotecan) (SN38te)
   SN-38 [cytosol] => SN-38 [extracellular space]

387. sulfate transport in via proton symport (SO4t2)
   H+ [extracellular space] + sulfate [extracellular space] <=> H+ [cytosol] + sulfate [cytosol]

388. spermidine transport via ABC system (SPMDabc), EC 3.6.3.31
   ATP [cytosol] + H2O [cytosol] + Spermidine [extracellular space] => ADP [cytosol] + H+ [cytosol] + phosphate [cytosol] + Spermidine [cytosol]
   Genes: 518636.5.peg.1106 or 518636.5.peg.1155 or (518636.5.peg.143 and 518636.5.peg.144 and 518636.5.peg.145 and 518636.5.peg.146) or 518636.5.peg.2866 or 518636.5.peg.4009 or (518636.5.peg.5315 and 518636.5.peg.5316 and 518636.5.peg.5317 and 518636.5.peg.5318) or 518636.5.peg.793

389. Glucuronate transport in via proton symport Sulfinpyrazone Glucuronide (SPZ_GLCt2)
   H+ [extracellular space] + Sulfinpyrazone Glucuronide [extracellular space] => H+ [cytosol] + Sulfinpyrazone Glucuronide [cytosol]

390. Glucuronate transport in via proton symport Sulfinpyrazone Sulfone Glucuronide (SPZ_SFN_GLCt2)
   H+ [extracellular space] + Sulfinpyrazone Sulfone Glucuronide [extracellular space] => H+ [cytosol] + Sulfinpyrazone Sulfone Glucuronide [cytosol]

391. beta-glucuronidase reaction product export Sulfinpyrazone Sulfone (SPZ_SFNte)
   Sulfinpyrazone Sulfone [cytosol] => Sulfinpyrazone Sulfone [extracellular space]

392. beta-glucuronidase reaction product export Sulfinpyrazone (SPZte)
   Sulfinpyrazone [cytosol] => Sulfinpyrazone [extracellular space]

393. Glucuronate transport in via proton symport Sitagliptin M3 (Ether Glucuronide Conjugate Of A Hydroxylated Derivative) (STG_M3t2)
   H+ [extracellular space] + Sitagliptin M3 (Ether Glucuronide Conjugate Of A Hydroxylated Derivative) [extracellular space] => H+ [cytosol] + Sitagliptin M3 (Ether Glucuronide Conjugate Of A Hydroxylated Derivative) [cytosol]

394. Glucuronate transport in via proton symport Sitagliptin M4 (N-Carbomyl Glucuronide Conjugate) (STG_M4t2)
   H+ [extracellular space] + Sitagliptin M4 (N-Carbomyl Glucuronide Conjugate) [extracellular space] => H+ [cytosol] + Sitagliptin M4 (N-Carbomyl Glucuronide Conjugate) [cytosol]

395. beta-glucuronidase reaction product export Sitagliptin (STGte)
   Sitagliptin [cytosol] => Sitagliptin [extracellular space]

396. stachyose transport via ABC system (import) (STYSabc)
   ATP [cytosol] + H2O [cytosol] + Stachyose [extracellular space] => ADP [cytosol] + H+ [cytosol] + phosphate [cytosol] + Stachyose [cytosol]

397. succinate transport via proton symport (SUCCt2r)
   H+ [extracellular space] + Succinate [extracellular space] <=> H+ [cytosol] + Succinate [cytosol]
   Genes: 518636.5.peg.1835 or 518636.5.peg.2726 or 518636.5.peg.3701 or 518636.5.peg.3928 or 518636.5.peg.4323 or (518636.5.peg.5173 and 518636.5.peg.5178) or (518636.5.peg.5251 and 518636.5.peg.5254)

398. sucrose transport via PEP:Pyr PTS (SUCpts), EC 2.7.1.69
   Phosphoenolpyruvate [cytosol] + Sucrose [extracellular space] => Pyruvate [cytosol] + Sucrose 6-phosphate [cytosol]
   Genes: (518636.5.peg.1194 and 518636.5.peg.1818 and 518636.5.peg.2490) or (518636.5.peg.1194 and 518636.5.peg.1818 and 518636.5.peg.3138) or (518636.5.peg.1194 and 518636.5.peg.2130 and 518636.5.peg.2131 and 518636.5.peg.2490 and 518636.5.peg.3138 and 518636.5.peg.836) or (518636.5.peg.1194 and 518636.5.peg.2131 and 518636.5.peg.2490) or (518636.5.peg.1194 and 518636.5.peg.2131 and 518636.5.peg.3138) or (518636.5.peg.1818 and 518636.5.peg.2490 and 518636.5.peg.836) or (518636.5.peg.1818 and 518636.5.peg.3138 and 518636.5.peg.836) or (518636.5.peg.2131 and 518636.5.peg.3138 and 518636.5.peg.836)

399. sulfoacetate transport via ABC system (SULFACabc)
   ATP [cytosol] + H2O [cytosol] + sulfoacetate [extracellular space] => ADP [cytosol] + H+ [cytosol] + phosphate [cytosol] + sulfoacetate [cytosol]
   Genes: 518636.5.peg.1539 and 518636.5.peg.1540 and 518636.5.peg.1541 and 518636.5.peg.4387

400. Glucuronate transport in via proton symport S-4-Hydroxywarfarin Glucuronate (S_4OH_WARF_GLCt2)
   S-4-Hydroxywarfarin Glucuronate [extracellular space] + H+ [extracellular space] => S-4-Hydroxywarfarin Glucuronate [cytosol] + H+ [cytosol]

401. beta-glucuronidase reaction product export S-4-Hydroxywarfarin (S_4OH_WARFte)
   S-4-Hydroxywarfarin [cytosol] => S-4-Hydroxywarfarin [extracellular space]

402. Glucuronate transport in via proton symport S-6-Hydroxywarfarin Glucuronate (S_6OH_WARF_GLCt2)
   S-6-Hydroxywarfarin Glucuronate [extracellular space] + H+ [extracellular space] => S-6-Hydroxywarfarin Glucuronate [cytosol] + H+ [cytosol]

403. beta-glucuronidase reaction product export S-6-Hydroxywarfarin (S_6OH_WARFte)
   S-6-Hydroxywarfarin [cytosol] => S-6-Hydroxywarfarin [extracellular space]

404. Glucuronate transport in via proton symport N-(2-Methyl-3-Chlorophenyl)-Anthranilic Acid (TATt2)
   H+ [extracellular space] + N-(2-Methyl-3-Chlorophenyl)-Anthranilic Acid [extracellular space] => H+ [cytosol] + N-(2-Methyl-3-Chlorophenyl)-Anthranilic Acid [cytosol]

405. taurine transport via ABC system (TAURabc), EC 3.6.3.36
   ATP [cytosol] + H2O [cytosol] + Taurine [extracellular space] => ADP [cytosol] + H+ [cytosol] + phosphate [cytosol] + Taurine [cytosol]
   Genes: 518636.5.peg.1539 and 518636.5.peg.1540 and 518636.5.peg.1541 and 518636.5.peg.4387

406. Glucuronate transport in via proton symport Troglitazone Glucuronide (TGZ_GLCt2)
   H+ [extracellular space] + Troglitazone Glucuronide [extracellular space] => H+ [cytosol] + Troglitazone Glucuronide [cytosol]

407. beta-glucuronidase reaction product export Troglitazone (TGZte)
   Troglitazone [cytosol] => Troglitazone [extracellular space]

408. Thymidine Transport in via Proton Symport Reversible (THMDt2r)
   H+ [extracellular space] + Thymidine [extracellular space] <=> H+ [cytosol] + Thymidine [cytosol]

409. thiamine transport via ABC system (THMabc)
   ATP [cytosol] + H2O [cytosol] + Thiamin [extracellular space] => ADP [cytosol] + H+ [cytosol] + phosphate [cytosol] + Thiamin [cytosol]
   Genes: 518636.5.2549_25.peg or 518636.5.2550_24.peg or 518636.5.5020_25.peg or 518636.5.5021_43.peg

410. beta-glucuronidase reaction product export thiomethyl-sulphoxide-conjugate-acetaminophen (THSACMPte)
   thiomethyl-sulphoxide-conjugate-acetaminophen [cytosol] => thiomethyl-sulphoxide-conjugate-acetaminophen [extracellular space]

411. beta-glucuronidase reaction product export Tolfenamic Acid 1A (TLF_A_1Ate)
   Tolfenamic Acid 1A [cytosol] => Tolfenamic Acid 1A [extracellular space]

412. beta-glucuronidase reaction product export Tolfenamic Acid 1B (TLF_A_1Bte)
   Tolfenamic Acid 1B [cytosol] => Tolfenamic Acid 1B [extracellular space]

413. beta-glucuronidase reaction product export Tolfenamic Acid 1X (TLF_A_1Xte)
   Tolfenamic Acid 1X [cytosol] => Tolfenamic Acid 1X [extracellular space]

414. beta-glucuronidase reaction product export Tolfenamic Acid 2A (TLF_A_2Ate)
   Tolfenamic Acid 2A [cytosol] => Tolfenamic Acid 2A [extracellular space]

415. beta-glucuronidase reaction product export Tolfenamic Acid 2 (TLF_A_2te)
   Tolfenamic Acid 2 [cytosol] => Tolfenamic Acid 2 [extracellular space]

416. beta-glucuronidase reaction product export Tolfenamic Acid 3 (TLF_A_3te)
   Tolfenamic Acid 3 [cytosol] => Tolfenamic Acid 3 [extracellular space]

417. beta-glucuronidase reaction product export Tolfenamic Acid 4 (TLF_A_4te)
   Tolfenamic Acid 4 [cytosol] => Tolfenamic Acid 4 [extracellular space]

418. Glucuronate transport in via proton symport N-(2-Hydroxymethyl-3-Chlorophenyl)-Anthranilic Acid (TLF_A_M1t2)
   H+ [extracellular space] + N-(2-Hydroxymethyl-3-Chlorophenyl)-Anthranilic Acid [extracellular space] => H+ [cytosol] + N-(2-Hydroxymethyl-3-Chlorophenyl)-Anthranilic Acid [cytosol]

419. Glucuronate transport in via proton symport N-(2-Hydroxymethyl-3-Chloro-4-Hydroxyphenyl)-Anthranilic Acid (TLF_A_M2t2)
   H+ [extracellular space] + N-(2-Hydroxymethyl-3-Chloro-4-Hydroxyphenyl)-Anthranilic Acid [extracellular space] => H+ [cytosol] + N-(2-Hydroxymethyl-3-Chloro-4-Hydroxyphenyl)-Anthranilic Acid [cytosol]

420. Glucuronate transport in via proton symport N-(2-Formyl-3-Chlorophenyl) Anthranilic Acid (TLF_A_M3t2)
   H+ [extracellular space] + N-(2-Formyl-3-Chlorophenyl) Anthranilic Acid [extracellular space] => H+ [cytosol] + N-(2-Formyl-3-Chlorophenyl) Anthranilic Acid [cytosol]

421. Glucuronate transport in via proton symport Tolfenamic Acid M4A (TLF_A_M4At2)
   H+ [extracellular space] + Tolfenamic Acid M4A [extracellular space] => H+ [cytosol] + Tolfenamic Acid M4A [cytosol]

422. Glucuronate transport in via proton symport N-(2-Methyl-3- Chloro-4-Hydroxyphenyl)-Anthranilic Acid (TLF_A_M4t2)
   H+ [extracellular space] + N-(2-Methyl-3- Chloro-4-Hydroxyphenyl)-Anthranilic Acid [extracellular space] => H+ [cytosol] + N-(2-Methyl-3- Chloro-4-Hydroxyphenyl)-Anthranilic Acid [cytosol]

423. Glucuronate transport in via proton symport Tolfenamic Acid M5A (TLF_A_M5At2)
   H+ [extracellular space] + Tolfenamic Acid M5A [extracellular space] => H+ [cytosol] + Tolfenamic Acid M5A [cytosol]

424. Glucuronate transport in via proton symport Tolfenamic Acid M5B (TLF_A_M5Bt2)
   H+ [extracellular space] + Tolfenamic Acid M5B [extracellular space] => H+ [cytosol] + Tolfenamic Acid M5B [cytosol]

425. Glucuronate transport in via proton symport N-(2-Carboxy-3-Chlorophenyl)-Anthranilic Acid (TLF_A_M6t2)
   H+ [extracellular space] + N-(2-Carboxy-3-Chlorophenyl)-Anthranilic Acid [extracellular space] => H+ [cytosol] + N-(2-Carboxy-3-Chlorophenyl)-Anthranilic Acid [cytosol]

426. Glucuronate transport in via proton symport N-(2-Methyl-3-Chloro-4-Metoxyphenyl)-Anthranilic Acid (TLF_A_M9t2)
   H+ [extracellular space] + N-(2-Methyl-3-Chloro-4-Metoxyphenyl)-Anthranilic Acid [extracellular space] => H+ [cytosol] + N-(2-Methyl-3-Chloro-4-Metoxyphenyl)-Anthranilic Acid [cytosol]

427. beta-glucuronidase reaction product export Tolfenamic Acid (TLF_Ate)
   Tolfenamic Acid [cytosol] => Tolfenamic Acid [extracellular space]

428. Glucuronate transport in via proton symport Telmisartan Glucuronide (TLMS_GLCt2)
   H+ [extracellular space] + Telmisartan Glucuronide [extracellular space] => H+ [cytosol] + Telmisartan Glucuronide [cytosol]

429. beta-glucuronidase reaction product export Telmisartan (TLMSte)
   Telmisartan [cytosol] => Telmisartan [extracellular space]

430. beta-glucuronidase reaction product export thiomethyl-conjugate-acetaminophen (TMACMPte)
   thiomethyl-conjugate-acetaminophen [cytosol] => thiomethyl-conjugate-acetaminophen [extracellular space]

431. Trimethylamine transport via proton symport, reversible (TMAt2r)
   H+ [extracellular space] + trimethylamine [extracellular space] <=> H+ [cytosol] + trimethylamine [cytosol]

432. Glucuronate transport in via proton symport Tolcapone N-Acetyl Amino Glucuronide (TOLCP_AC_GLCt2)
   H+ [extracellular space] + Tolcapone N-Acetyl Amino Glucuronide [extracellular space] => H+ [cytosol] + Tolcapone N-Acetyl Amino Glucuronide [cytosol]

433. beta-glucuronidase reaction product export Tolcapone N-Acetyl Amino Metabolite (TOLCP_ACte)
   Tolcapone N-Acetyl Amino Metabolite [cytosol] => Tolcapone N-Acetyl Amino Metabolite [extracellular space]

434. Glucuronate transport in via proton symport Tolcapone Amine Glucuronide (TOLCP_AM_GLCt2)
   H+ [extracellular space] + Tolcapone Amine Glucuronide [extracellular space] => H+ [cytosol] + Tolcapone Amine Glucuronide [cytosol]

435. beta-glucuronidase reaction product export Tolcapone Amine Derivative (TOLCP_AMte)
   Tolcapone Amine Derivative [cytosol] => Tolcapone Amine Derivative [extracellular space]

436. Glucuronate transport in via proton symport Tolcapone 3-Beta-D-Glucuronide (TOLCP_GLCt2)
   H+ [extracellular space] + Tolcapone 3-Beta-D-Glucuronide [extracellular space] => H+ [cytosol] + Tolcapone 3-Beta-D-Glucuronide [cytosol]

437. beta-glucuronidase reaction product export Tolcapone?è (TOLCPte)
   Tolcapone [cytosol] => Tolcapone [extracellular space]

438. beta-glucuronidase reaction product export Tempol Hydroxylamine (TPNOHte)
   Tempol Hydroxylamine [cytosol] => Tempol Hydroxylamine [extracellular space]

439. Glucuronate transport in via proton symport Tempol 1-O-Glucuronide And 4-O-Glucoside (TPNO_1GLC_4Gt2)
   H+ [extracellular space] + Tempol 1-O-Glucuronide And 4-O-Glucoside [extracellular space] => H+ [cytosol] + Tempol 1-O-Glucuronide And 4-O-Glucoside [cytosol]

440. Glucuronate transport in via proton symport Tempol 4-O-Glucuronide (TPNO_4GLCt2)
   H+ [extracellular space] + Tempol 4-O-Glucuronide [extracellular space] => H+ [cytosol] + Tempol 4-O-Glucuronide [cytosol]

441. beta-glucuronidase reaction product export Tempol 4-O-Glucoside (TPNO_4Gte)
   Tempol 4-O-Glucoside [cytosol] => Tempol 4-O-Glucoside [extracellular space]

442. trehalose transport via PEP:Pyr PTS (TREpts), EC 2.7.1.69
   Phosphoenolpyruvate [cytosol] + Trehalose [extracellular space] => Pyruvate [cytosol] + alpha,alpha-Trehalose 6-phosphate [cytosol]
   Genes: (518636.5.peg.1194 and 518636.5.peg.1462 and 518636.5.peg.1818) or (518636.5.peg.1194 and 518636.5.peg.1462 and 518636.5.peg.2130 and 518636.5.peg.2131 and 518636.5.peg.836) or (518636.5.peg.1194 and 518636.5.peg.1462 and 518636.5.peg.2131) or (518636.5.peg.1462 and 518636.5.peg.1818 and 518636.5.peg.836)

443. L-tryptophan reversible transport via proton symport (TRPt2r)
   H+ [extracellular space] + L-tryptophan [extracellular space] <=> H+ [cytosol] + L-tryptophan [cytosol]

444. Glucuronate transport in via proton symport thiomethyl-sulphoxide-acetaminophen-glucuronide (TSACMGLUCt2)
   H+ [extracellular space] + thiomethyl-sulphoxide-acetaminophen-glucuronide [extracellular space] => H+ [cytosol] + thiomethyl-sulphoxide-acetaminophen-glucuronide [cytosol]

445. uracil transport in via proton symport (URAt2)
   H+ [extracellular space] + uracil [extracellular space] => H+ [cytosol] + uracil [cytosol]
   Genes: 518636.5.peg.287

446. Urea Transport via Facilitate Diffusion (UREAt)
   Urea [extracellular space] <=> Urea [cytosol]

447. L-valine transport via ABC system (VALabc)
   ATP [cytosol] + H2O [cytosol] + L-valine [extracellular space] => ADP [cytosol] + H+ [cytosol] + phosphate [cytosol] + L-valine [cytosol]
   Genes: 518636.5.126_22.peg or 518636.5.127_23.peg or 518636.5.128_26.peg or 518636.5.129_25.peg or 518636.5.130_24.peg or 518636.5.4104_24.peg or 518636.5.4252_25.peg or 518636.5.4253_26.peg or 518636.5.4254_23.peg or 518636.5.5012_24.peg or 518636.5.5013_25.peg or 518636.5.5023_26.peg or 518636.5.5024_23.peg or 518636.5.5025_22.peg or 518636.5.556_22.peg or 518636.5.557_23.peg or 518636.5.558_26.peg or 518636.5.559_25.peg or 518636.5.560_24.peg or 518636.5.636_22.peg or 518636.5.637_23.peg or 518636.5.638_26.peg or 518636.5.639_25.peg or 518636.5.943_22.peg or 518636.5.944_22.peg or 518636.5.945_24.peg or 518636.5.946_25.peg or 518636.5.947_26.peg or 518636.5.948_23.peg

448. L-valine reversible transport via proton symport (VALt2r)
   H+ [extracellular space] + L-valine [extracellular space] <=> H+ [cytosol] + L-valine [cytosol]
   Genes: (518636.5.peg.1378 and 518636.5.peg.1379) or 518636.5.peg.3951

449. L-Valine Transport in via Sodium Symport (VALt4)
   Sodium [extracellular space] + L-valine [extracellular space] => Sodium [cytosol] + L-valine [cytosol]
   Genes: 518636.5.3951_27.peg

450. xanthine transport in via proton symport (XANt2)
   H+ [extracellular space] + Xanthine [extracellular space] => H+ [cytosol] + Xanthine [cytosol]
   Genes: 518636.5.1782.peg or 518636.5.2592.peg or 518636.5.2917.peg or 518636.5.4830.peg

451. D-Xylose Reversible Transport (XYLt)
   aldehydo-D-xylose [extracellular space] <=> aldehydo-D-xylose [cytosol]
   Genes: 518636.5.peg.3878

452. zinc transport via ABC system (ZNabc), EC 3.6.3.5
   ATP [cytosol] + H2O [cytosol] + Zinc [extracellular space] => ADP [cytosol] + H+ [cytosol] + phosphate [cytosol] + Zinc [cytosol]
   Genes: 518636.5.peg.2985 and 518636.5.peg.2986 and 518636.5.peg.2987

453. Major Facilitator (Mfs) Tcdb:2.A.18.6.3 (r1144)
   L-glutamate [extracellular space] + Sodium [extracellular space] => L-glutamate [cytosol] + Sodium [cytosol]
   Genes: 518636.5.peg.1691 or 518636.5.peg.21 or (518636.5.peg.4142 and 518636.5.peg.4144)

454. Y+Lat2 Utilized Transport (r1667)
   L-arginine [extracellular space] + Ornithine [cytosol] <=> L-arginine [cytosol] + Ornithine [extracellular space]
   Genes: 518636.5.970.peg

455. Major Facilitator(MFS) TCDB:2.A.1.14.6 (r2137)
   Chloride [extracellular space] <=> Chloride [cytosol]
   Genes: 518636.5.peg.4678

456. 7-Aminoclonazepam transport, reversible, hypothetical reaction (t7ACZP)
   7-Aminoclonazepam [extracellular space] <=> 7-Aminoclonazepam [cytosol]

457. 7-Amino Nitrozepam transport, reversible, hypothetical reaction (tANZP)
   7-Amino Nitrozepam [extracellular space] <=> 7-Amino Nitrozepam [cytosol]

458. Clonazepam transport, reversible, hypothetical reaction (tCZP)
   Clonazepam [extracellular space] <=> Clonazepam [cytosol]

459. Nitrosochloramphenicol transport, reversible, hypothetical reaction (tNCAP)
   Nitrosochloramphenicol [extracellular space] <=> Nitrosochloramphenicol [cytosol]

460. Nitrazepam transport, reversible, hypothetical reaction (tNZP)
   Nitrazepam, Benzalin, Neozepam [extracellular space] <=> Nitrazepam, Benzalin, Neozepam [cytosol]

461. beta-glucuronidase reaction product export Chloramphenicol (CHLPHNCLte)
   Chloramphenicol [cytosol] => Chloramphenicol [extracellular space]

462. Chloramphenicol transport, reversible, hypothetical reaction (tCAP)
   Chloramphenicol [extracellular space] <=> Chloramphenicol [cytosol]

463. Copper transport via ABC system (Cuabc), EC 3.6.3.4
   ATP [cytosol] + Cu2+ [extracellular space] + H2O [cytosol] => ADP [cytosol] + Cu2+ [cytosol] + H+ [cytosol] + phosphate [cytosol]
   Genes: 518636.5.peg.2292 or 518636.5.peg.2670 or 518636.5.peg.5099 or 518636.5.peg.5385

464. Copper export via ATPase (Cut1), EC 3.6.3, 3.6.3.4
   ATP [cytosol] + Cu2+ [cytosol] + H2O [cytosol] => ADP [cytosol] + Cu2+ [extracellular space] + H+ [cytosol] + phosphate [cytosol]
   Genes: 518636.5.peg.2292 or 518636.5.peg.2670 or 518636.5.peg.5099 or 518636.5.peg.5385

465. Folate Transport by ABCa11 (FOLABCCte)
   ATP [cytosol] + Folate [cytosol] + H2O [cytosol] => ADP [cytosol] + Folate [extracellular space] + H+ [cytosol] + phosphate [cytosol]
   Genes: 518636.5.1679_25.peg or 518636.5.787_26.peg or 518636.5.788_27.peg or 518636.5.789_27.peg

466. Folate transport via ECF transporter (FOLabc)
   ATP [cytosol] + Folate [extracellular space] + H2O [cytosol] => ADP [cytosol] + Folate [cytosol] + H+ [cytosol] + phosphate [cytosol]

467. H+/K+ Gastric/Non-Gastric P-ATPase And ABC ATPase (HKt), EC 3.6.3.10, 3.6.3.12
   ATP [cytosol] + H2O [cytosol] + potassium [extracellular space] => ADP [cytosol] + H+ [extracellular space] + potassium [cytosol] + phosphate [cytosol]
   Genes: 518636.5.peg.5506 and 518636.5.peg.5507 and 518636.5.peg.5508 and 518636.5.peg.5509

468. potassium transport via uniport reversible (facilitated diffusion) (Kt1r)
   potassium [extracellular space] <=> potassium [cytosol]

469. potassium proton antiporter irreversible (Kt3)
   H+ [extracellular space] + potassium [cytosol] => H+ [cytosol] + potassium [extracellular space]
   Genes: (518636.5.peg.2983 and 518636.5.peg.2984) or (518636.5.peg.3264 and 518636.5.peg.3265) or (518636.5.peg.4536 and 518636.5.peg.4537) or (518636.5.peg.5512 and 518636.5.peg.5513)

470. Glucuronate transport in via proton symport Hesperetin 3-O-Glucuronide (Aglycone Of Hesperidin) (HST_3_GLCt2)
   H+ [extracellular space] + Hesperetin 3-O-Glucuronide (Aglycone Of Hesperidin) [extracellular space] => H+ [cytosol] + Hesperetin 3-O-Glucuronide (Aglycone Of Hesperidin) [cytosol]

471. beta-glucuronidase reaction product export Hesperetin 3-O-Glucuronide (Aglycone Of Hesperidin) (HST_3_GLCte)
   Hesperetin 3-O-Glucuronide (Aglycone Of Hesperidin) [cytosol] => Hesperetin 3-O-Glucuronide (Aglycone Of Hesperidin) [extracellular space]

472. Glucuronate transport in via proton symport Hesperetin 7-O-Glucuronide (Aglycone Of Hesperidin) (HST_7_GLCt2)
   H+ [extracellular space] + Hesperetin 7-O-Glucuronide (Aglycone Of Hesperidin) [extracellular space] => H+ [cytosol] + Hesperetin 7-O-Glucuronide (Aglycone Of Hesperidin) [cytosol]

473. beta-glucuronidase reaction product export Hesperetin 7-O-Glucuronide (Aglycone Of Hesperidin) (HST_7_GLCte)
   Hesperetin 7-O-Glucuronide (Aglycone Of Hesperidin) [cytosol] => Hesperetin 7-O-Glucuronide (Aglycone Of Hesperidin) [extracellular space]

474. L-lysine reversible transport via proton symport (LYSt2r)
   H+ [extracellular space] + L-lysine [extracellular space] <=> H+ [cytosol] + L-lysine [cytosol]
   Genes: 518636.5.3471_25.peg or 518636.5.3472_24.peg or 518636.5.3473_23.peg

475. L-lysine transport out via proton antiport (cytoplasm to extracellular) (LYSt3)
   H+ [extracellular space] + L-lysine [cytosol] => H+ [cytosol] + L-lysine [extracellular space]
   Genes: 518636.5.peg.2723

476. malate-H+/na1[c]-lactate antiporter (L_LACNa1t)
   2 H+ [extracellular space] + L-lactate [cytosol] + L-malate [extracellular space] + Sodium [cytosol] <=> 2 H+ [cytosol] + L-lactate [extracellular space] + L-malate [cytosol] + Sodium [extracellular space]
   Genes: 518636.5.peg.703

477. L-lactate reversible transport reversible (L_LACt)
   L-lactate [extracellular space] <=> L-lactate [cytosol]

478. L-lactate reversible transport in via proton symport irreversible (L_LACt2)
   H+ [extracellular space] + L-lactate [extracellular space] => H+ [cytosol] + L-lactate [cytosol]

479. Na+ lactate / malate H+ antiporter (MALLACDt)
   H+ [cytosol] + D-lactate [extracellular space] + L-malate [cytosol] + Sodium [extracellular space] <=> H+ [extracellular space] + D-lactate [cytosol] + L-malate [extracellular space] + Sodium [cytosol]
   Genes: 518636.5.peg.703

480. na1[c]/malate symporter (MALNAt)
   L-malate [extracellular space] + Sodium [extracellular space] <=> L-malate [cytosol] + Sodium [cytosol]
   Genes: 518636.5.peg.703

481. magnesium transport via ABC system (MG2abc), EC 3.6.3.2
   ATP [cytosol] + H2O [cytosol] + magnesium [extracellular space] => ADP [cytosol] + H+ [cytosol] + magnesium [cytosol] + phosphate [cytosol]

482. magnesium transport in/out via permease (no H+) (MGt5)
   magnesium [cytosol] <=> magnesium [extracellular space]
   Genes: 518636.5.peg.1130 or 518636.5.peg.1418

483. D-ribose transport out via ABC system (RIBABCte)
   ATP [cytosol] + H2O [cytosol] + D-ribose [cytosol] => ADP [cytosol] + H+ [cytosol] + phosphate [cytosol] + D-ribose [extracellular space]
   Genes: (518636.5.peg.1453 and 518636.5.peg.1455) or 518636.5.peg.1753 or 518636.5.peg.1953 or 518636.5.peg.3177 or 518636.5.peg.3738 or (518636.5.peg.3750 and 518636.5.peg.3751) or (518636.5.peg.403 and 518636.5.peg.404) or 518636.5.peg.4271 or 518636.5.peg.4399 or (518636.5.peg.4565 and 518636.5.peg.4566) or 518636.5.peg.4711 or (518636.5.peg.511 and 518636.5.peg.512 and 518636.5.peg.513) or 518636.5.peg.5192 or 518636.5.peg.5288 or 518636.5.peg.5444 or (518636.5.peg.5585 and 518636.5.peg.5586 and 518636.5.peg.5587) or (518636.5.peg.73 and 518636.5.peg.937 and 518636.5.peg.939)

484. D-ribose transport via ABC system (RIBabc), EC 3.6.3.17
   ATP [cytosol] + H2O [cytosol] + D-ribose [extracellular space] => ADP [cytosol] + H+ [cytosol] + phosphate [cytosol] + D-ribose [cytosol]
   Genes: (518636.5.peg.1453 and 518636.5.peg.1455) or 518636.5.peg.1753 or 518636.5.peg.1953 or 518636.5.peg.3177 or 518636.5.peg.3738 or (518636.5.peg.3750 and 518636.5.peg.3751) or (518636.5.peg.403 and 518636.5.peg.404) or 518636.5.peg.4271 or 518636.5.peg.4399 or (518636.5.peg.4565 and 518636.5.peg.4566) or 518636.5.peg.4711 or (518636.5.peg.511 and 518636.5.peg.512 and 518636.5.peg.513) or 518636.5.peg.5192 or 518636.5.peg.5288 or 518636.5.peg.5444 or (518636.5.peg.5585 and 518636.5.peg.5586 and 518636.5.peg.5587) or (518636.5.peg.73 and 518636.5.peg.937 and 518636.5.peg.939)

485. Glucuronate transport in via proton symport N-(2-Methyl-3-Chloro-5-Hydroxyphenyl)-Anthranilic Acid (TLF_A_M5t2)
   H+ [extracellular space] + N-(2-Methyl-3-Chloro-5-Hydroxyphenyl)-Anthranilic Acid [extracellular space] => H+ [cytosol] + N-(2-Methyl-3-Chloro-5-Hydroxyphenyl)-Anthranilic Acid [cytosol]

486. beta-glucuronidase reaction product export N-(2-Methyl-3-Chloro-5-Hydroxyphenyl)-Anthranilic Acid (TLF_A_M5te)
   N-(2-Methyl-3-Chloro-5-Hydroxyphenyl)-Anthranilic Acid [cytosol] => N-(2-Methyl-3-Chloro-5-Hydroxyphenyl)-Anthranilic Acid [extracellular space]